Polypeptide chain elongation in Oceanibacterium hippocampi

Class: Protein biosynthesis. Proteins placed by automatic annotation (unreviewed entries).

Other members. Genes: efp (OCH7691_03611, A0A1Y5TVX5)
